# Galactose metabolism - Pseudogemmobacter blasticus
KEGG pathway rbl00052
Organism: Pseudogemmobacter blasticus (Prokaryotes > Bacteria > Alphaproteobacteria > Pseudogemmobacter)
The steps and any description are KEGG's general ones. This genome's genes are matched to them by orthology.
Class: Metabolism > Carbohydrate metabolism

Galactonate degradation, De Ley-Doudoroff pathway, galactonate => glycerate-3P (module M00552, complete in this genome)
(1) D-Galactonate => 2-Dehydro-3-deoxy-D-galactonate. D-Galactonate <=> 2-Dehydro-3-deoxy-D-galactonate + H2O (R03033, EC 4.2.1.6). Catalysed by galactonate dehydratase: B6K69_14510.
(2) 2-Dehydro-3-deoxy-D-galactonate => 2-Dehydro-3-deoxy-6-phospho-D-galactonate. ATP + 2-Dehydro-3-deoxy-D-galactonate <=> ADP + 2-Dehydro-3-deoxy-6-phospho-D-galactonate (R03387, EC 2.7.1.58). Catalysed by 2-dehydro-3-deoxygalactonokinase: B6K69_04590.
(3) 2-Dehydro-3-deoxy-6-phospho-D-galactonate => D-Glyceraldehyde 3-phosphate. 2-Dehydro-3-deoxy-6-phospho-D-galactonate <=> Pyruvate + D-Glyceraldehyde 3-phosphate (R01064, EC 4.1.2.21). Catalysed by 2-dehydro-3-deoxyphosphogalactonate aldolase: B6K69_04585.
(4) D-Glyceraldehyde 3-phosphate => 3-Phospho-D-glyceroyl phosphate. D-Glyceraldehyde 3-phosphate + Orthophosphate + NAD+ <=> 3-Phospho-D-glyceroyl phosphate + NADH + H+ (R01061, EC 1.2.1.12). Catalysed by glyceraldehyde 3-phosphate dehydrogenase (phosphorylating): B6K69_02310, B6K69_09505, B6K69_13215.
(5) 3-Phospho-D-glyceroyl phosphate => 3-Phospho-D-glycerate. ATP + 3-Phospho-D-glycerate <=> ADP + 3-Phospho-D-glyceroyl phosphate (R01512, EC 2.7.2.3). Catalysed by phosphoglycerate kinase: B6K69_01110.

Galactose degradation, Leloir pathway, galactose => alpha-D-glucose-1P (module M00632, partly present)
(1) D-Galactose <=> alpha-D-Galactose (R10619, EC 5.1.3.3). Catalysed by aldose 1-epimerase: B6K69_06900.
(2) alpha-D-Galactose => alpha-D-Galactose 1-phosphate. Reaction R01092. No gene is listed for this step.
(3) alpha-D-Galactose 1-phosphate + UDP-glucose <=> UDP-alpha-D-galactose + D-Glucose 1-phosphate. Reaction R00955. No gene is listed for this step.
(4) UDP-alpha-D-galactose <=> UDP-glucose. UDP-glucose <=> UDP-alpha-D-galactose (R00291, EC 5.1.3.2). Catalysed by UDP-glucose 4-epimerase: B6K69_14435.

Further reactions
* Galactitol => D-Tagatose. Galactitol + NAD+ <=> D-Tagatose + NADH + H+ (R02928, EC 1.1.1.16). Catalysed by galactitol 2-dehydrogenase / sorbitol dehydrogenase: B6K69_06750.
* D-Tagatose 6-phosphate <=> D-Tagatose 1,6-bisphosphate. D-Tagatose 6-phosphate + ATP <=> D-Tagatose 1,6-bisphosphate + ADP (R03236, EC 2.7.1.11). Catalysed by 6-phosphofructokinase 2: B6K69_06395.
* D-Tagatose 6-phosphate <=> D-Tagatose 1,6-bisphosphate. CTP + D-Tagatose 6-phosphate <=> CDP + D-Tagatose 1,6-bisphosphate (R03237, EC 2.7.1.11). Catalysed by 6-phosphofructokinase 2: B6K69_06395.
* D-Tagatose 6-phosphate <=> D-Tagatose 1,6-bisphosphate. UTP + D-Tagatose 6-phosphate <=> UDP + D-Tagatose 1,6-bisphosphate (R03238, EC 2.7.1.11). Catalysed by 6-phosphofructokinase 2: B6K69_06395.
* D-Tagatose 6-phosphate <=> D-Tagatose 1,6-bisphosphate. ITP + D-Tagatose 6-phosphate <=> IDP + D-Tagatose 1,6-bisphosphate (R03239, EC 2.7.1.11). Catalysed by 6-phosphofructokinase 2: B6K69_06395.
* D-Galactose => D-Galactono-1,4-lactone. D-Galactose + NAD+ <=> D-Galactono-1,4-lactone + NADH + H+ (R01094, EC 1.1.1.48). Catalysed by D-galactose 1-dehydrogenase: B6K69_06870; galactose dehydrogenase: B6K69_04595.
* D-Galactose => D-Galactono-1,4-lactone. D-Galactose + NADP+ <=> D-Galactono-1,4-lactone + NADPH + H+ (R01097, EC 1.1.1.120, 1.1.1.48). Catalysed by D-galactose 1-dehydrogenase: B6K69_06870; galactose dehydrogenase: B6K69_04595.
* alpha-D-Glucose <=> alpha-D-Glucose 6-phosphate. ATP + alpha-D-Glucose <=> ADP + alpha-D-Glucose 6-phosphate (R01786, EC 2.7.1.2). Catalysed by glucokinase: B6K69_02435.
* Sucrose => D-Glucose + D-Fructose. Sucrose + H2O <=> D-Fructose + D-Glucose (R00801, EC 3.2.1.20). Catalysed by alpha-glucosidase: B6K69_02405, B6K69_09055.
* D-Glucose 1-phosphate <=> UDP-glucose. UTP + D-Glucose 1-phosphate <=> Diphosphate + UDP-glucose (R00289, EC 2.7.7.9). Catalysed by UTP--glucose-1-phosphate uridylyltransferase: B6K69_11000.
* D-Glucose 1-phosphate <=> alpha-D-Glucose 6-phosphate (R00959, EC 5.4.2.2). Catalysed by phosphoglucomutase: B6K69_01930.

Modules complete in this genome
* Galactonate degradation, De Ley-Doudoroff pathway, galactonate => glycerate-3P (M00552)
